Organism: Stakelama pacifica. Proteins placed by automatic annotation (unreviewed entries).

Sub-pathway: 7,8-diaminononanoate from 8-amino-7-oxononanoate (SAM route)
Step 1 of 1: adenosylmethionine--8-amino-7-oxononanoate transaminase (EC 2.6.1.62). Genes: bioA (EV664_10796, A0A4R6FK64)
  (8S)-8-amino-7-oxononanoate + S-adenosyl-L-methionine = S-adenosyl-4-methylsulfanyl-2-oxobutanoate + (7R,8S)-7,8-diammoniononanoate [RHEA:16861]

Sub-pathway: biotin from 7,8-diaminononanoate
Step 1 of 2: dethiobiotin synthase (EC 6.3.3.3). Genes: bioD (EV664_10797, A0A4V3BT19)
  (7R,8S)-7,8-diammoniononanoate + CO2 + ATP = (4R,5S)-dethiobiotin + ADP + phosphate + 3 H(+) [RHEA:15805]
  (7R,8S)-8-amino-7-(carboxyamino)nonanoate + ATP = (4R,5S)-dethiobiotin + ADP + phosphate + H(+) [RHEA:63684]
Step 2 of 2: biotin synthase (EC 2.8.1.6). Genes: bioB (EV664_1094, A0A4R6FH15)
  (4R,5S)-dethiobiotin + (sulfur carrier)-SH + 2 reduced [2Fe-2S]-[ferredoxin] + 2 S-adenosyl-L-methionine = (sulfur carrier)-H + biotin + 2 5'-deoxyadenosine + 2 L-methionine + 2 oxidized [2Fe-2S]-[ferredoxin] [RHEA:22060]

Pathway: biotin biosynthesis (cofactor biosynthesis) in Stakelama pacifica.
